UDP-alpha-D-glucuronate biosynthesis in Reinekea marinisedimentorum

Class: Nucleotide-sugar biosynthesis. Proteins placed by automatic annotation (unreviewed entries).

Sub-pathway: UDP-alpha-D-glucuronate from UDP-alpha-D-glucose
Step 1 of 1: UDP-glucose 6-dehydrogenase (EC 1.1.1.22). Genes: BCF53_10469 (A0A4R3I744)
  UDP-alpha-D-glucose + 2 NAD(+) + H2O = UDP-alpha-D-glucuronate + 2 NADH + 3 H(+) [RHEA:23596]
